Sphingolipid metabolism - Arenibacter antarcticus
KEGG pathway aanr00600
Organism: Arenibacter antarcticus (Prokaryotes > Bacteria > Bacteroidota > Arenibacter)
Projected from a reference pathway through KEGG orthologs, so not all of it need apply to this organism.
Only part of this genome's gene assignments is listed here.
Class: Metabolism > Lipid metabolism

## Reactions
- 3-Dehydrosphinganine => Sphinganine. Sphinganine + NADP+ <=> 3-Dehydrosphinganine + NADPH + H+ (R02978, EC 1.1.1.102). Catalysed by 3-dehydrosphinganine reductase: cpnA_2 (KCTC52924_03912).
- GM4 => Galactosylceramide. Galactosylceramide + N-Acetylneuraminate <=> GM4 + H2O (R04018, EC 3.2.1.18). Catalysed by sialidase-1: nedA (KCTC52924_03485).
- GM3 => Lactosylceramide. Lactosylceramide + N-Acetylneuraminate <=> GM3 + H2O (R03491, EC 3.2.1.18). Catalysed by sialidase-1: nedA.
